MapMan bin: RNA biosynthesis > DNA-dependent RNA polymerase (Pol) complexes > Pol I-V shared regulatory components
Species: Prasinoderma coloniale
Database: MapMan bin assignment (PLAZA 5.0)
Identifier: 15.1.6
Parent bin: RNA biosynthesis > DNA-dependent RNA polymerase (Pol) complexes
Child terms with annotated genes: RNA biosynthesis > DNA-dependent RNA polymerase (Pol) complexes > Pol I-V shared regulatory components > subunit 3 (1); RNA biosynthesis > DNA-dependent RNA polymerase (Pol) complexes > Pol I-V shared regulatory components > subunit 12 (1); RNA biosynthesis > DNA-dependent RNA polymerase (Pol) complexes > Pol I-V shared regulatory components > subunit 4 (1); RNA biosynthesis > DNA-dependent RNA polymerase (Pol) complexes > Pol I-V shared regulatory components > subunit 5 (1); RNA biosynthesis > DNA-dependent RNA polymerase (Pol) complexes > Pol I-V shared regulatory components > subunit 6 (1); RNA biosynthesis > DNA-dependent RNA polymerase (Pol) complexes > Pol I-V shared regulatory components > subunit 7 (1); RNA biosynthesis > DNA-dependent RNA polymerase (Pol) complexes > Pol I-V shared regulatory components > subunit 9 (1); RNA biosynthesis > DNA-dependent RNA polymerase (Pol) complexes > Pol I-V shared regulatory components > subunit 10 (1); RNA biosynthesis > DNA-dependent RNA polymerase (Pol) complexes > Pol I-V shared regulatory components > subunit 11 (2)

RNA biosynthesis > DNA-dependent RNA polymerase (Pol) complexes > Pol I-V shared regulatory components > subunit 3 (1):
- PRCOL_00001769

RNA biosynthesis > DNA-dependent RNA polymerase (Pol) complexes > Pol I-V shared regulatory components > subunit 12 (1):
PRCOL_00006868

RNA biosynthesis > DNA-dependent RNA polymerase (Pol) complexes > Pol I-V shared regulatory components > subunit 4 (1):
- PRCOL_00001299

RNA biosynthesis > DNA-dependent RNA polymerase (Pol) complexes > Pol I-V shared regulatory components > subunit 5 (1):
PRCOL_00003323

RNA biosynthesis > DNA-dependent RNA polymerase (Pol) complexes > Pol I-V shared regulatory components > subunit 6 (1):
- PRCOL_00007084

RNA biosynthesis > DNA-dependent RNA polymerase (Pol) complexes > Pol I-V shared regulatory components > subunit 7 (1):
PRCOL_00005897

RNA biosynthesis > DNA-dependent RNA polymerase (Pol) complexes > Pol I-V shared regulatory components > subunit 9 (1):
- PRCOL_00000204

RNA biosynthesis > DNA-dependent RNA polymerase (Pol) complexes > Pol I-V shared regulatory components > subunit 10 (1):
PRCOL_00001275

RNA biosynthesis > DNA-dependent RNA polymerase (Pol) complexes > Pol I-V shared regulatory components > subunit 11 (2):
- PRCOL_00001819
- PRCOL_00004893
